Carbohydrate-active enzymes of one genome, by CAZy family (locus or protein name [GenBank protein]).
Glycoside Hydrolases (GH) in 32 proteins; GlycosylTransferases (GT) in 16 proteins; Polysaccharide Lyases (PL) in 3 proteins; Carbohydrate Esterases (CE) in 2 proteins; Carbohydrate-Binding Modules (CBM) in 8 proteins

GH1
  ABVA46_07930 [XHW67256.1]
  ABVA46_06625 [XHW67004.1]
  ABVA46_03155 [XHW68309.1]
GH2
  ABVA46_07880 [XHW67246.1]
  ABVA46_07010 (UidA) [XHW67077.1]
GH3
  ABVA46_06975 [XHW67070.1]
GH13
  ABVA46_02975 [XHW68276.1]
  ABVA46_09095 [XHW67465.1]
  ABVA46_10335 (TreC) [XHW67695.1]
  ABVA46_01830 [XHW68070.1]
  ABVA46_01310 (DexB) [XHW67981.1]
GH23
  ABVA46_04975 [XHW68654.1]
GH25
  ABVA46_03325 [XHW68343.1]
GH32
  ABVA46_08960 [XHW67438.1]
GH35
  ABVA46_03625 [XHW68399.1]
GH38
  ABVA46_07950 [XHW67260.1]
GH73
  ABVA46_08920 [XHW67430.1]
  ABVA46_04290 [XHW68526.1]
  ABVA46_08755 [XHW67401.1]
  ABVA46_04295 [XHW68527.1]
GH77
  ABVA46_06485 (MalQ) [XHW66978.1]
GH84
  ABVA46_07935 [XHW67257.1]
GH88
  ABVA46_03475 [XHW68371.1]
GH92
  ABVA46_07920 [XHW67254.1]
GH125
  ABVA46_07945 [XHW67259.1]
GHnc
  ABVA46_01575 [XHW68031.1]
  ABVA46_05070 [XHW68671.1]
  ABVA46_10730 [XHW67767.1]
GT2
  ABVA46_03990 [XHW68466.1]
  ABVA46_04015 [XHW68471.1]
  ABVA46_02945 [XHW68271.1]
  ABVA46_04005 [XHW68469.1]
GT4
  ABVA46_02980 [XHW68277.1]
  ABVA46_03985 (Cps2T) [XHW68465.1]
  ABVA46_02985 [XHW68278.1]
  ABVA46_04030 [XHW68474.1]
GT5
  ABVA46_03830 (GlgA) [XHW68437.1]
GT28
  ABVA46_07525 [XHW67180.1]
GT35
  ABVA46_06480 (GlgP) [XHW66977.1]
GT51
  ABVA46_08235 (Pbp1A) [XHW67302.1]
  ABVA46_10185 (Pbp2A) [XHW67668.1]
  ABVA46_00765 (Pbp1B) [XHW67883.1]
GT119
  ABVA46_03710 [XHW68414.1]
  ABVA46_03360 [XHW68350.1]
PL12
  ABVA46_03455 [XHW68367.1]
PLnc
  ABVA46_09740 [XHW67586.1]
CE4
  ABVA46_07080 [XHW67091.1]
CE9
  ABVA46_08405 (NagA) [XHW67335.1]
CBM34+GH13
  ABVA46_06535 [XHW66988.1]
CBM41+CBM41+CBM48+GH13
  ABVA46_01315 [XHW67982.1]
CBM41+CBM48+GH13
  ABVA46_03810 (PulA) [XHW68773.1]
CBM48+GH13
  ABVA46_03815 (GlgB) [XHW68434.1]
CBM50
  ABVA46_02715 [XHW68234.1]
CBM70+PL8
  ABVA46_03505 [XHW68377.1]

Together, these records describe Streptococcus dysgalactiae subsp. equisimilis MGCS35850.